AGORA2 Eubacterium desmolans ATCC 43058: Reactions with no subsystem
Organism: Eubacterium desmolans ATCC 43058
5 reactions and 10 genes.

1. ATP synthase (four protons for one ATP) (ATPS4), EC 3.6.3.14
   ADP [cytosol] + 4 H+ [extracellular space] + phosphate [cytosol] => ATP [cytosol] + H2O [cytosol] + 3 H+ [cytosol]
   Genes: g.241166.CDS.752 and g.241166.CDS.894 and unknown genes and g.241166.CDS.935 and g.241166.CDS.802 and unknown gene and g.241166.CDS.652 and unknown gene
   MetaNetX MNXR81785

2. Fe2 NAD oxidoreductase (FE2DH)
   2 Fe2+ + H+ + NAD+ <=> 2 Fe3+ + NADH  (cytosol)
   Genes: g.241166.CDS.415
   MetaNetX MNXR7459

3. biomass220
   0.0079397 10-Formyltetrahydrofolate + 0.0079397 2-Demethylmenaquinone 8 + 0.0079397 5-Methyltetrahydrofolate + 0.0079397 acyl carrier protein + 0.0018061 Peptidoglycan polymer (n subunits) + 0.0079397 Adenosylcobalamin + 0.0018061 Anteisoheptadecanoyllipoteichoic acid (n=24), linked, unsubstituted + 0.0018061 Anteisoheptadecanoyllipoteichoic acid (n=24), linked, N-acetyl-D-glucosamine + 0.0018061 Anteisoheptadecanoyllipoteichoic acid (n=24), linked, D-alanine substituted + 0.0018061 Anteisoheptadecanoyllipoteichoic acid (n=24), linked, glucose substituted + 0.26756 L-alanine + 0.0079397 S-Adenosyl-L-methionine + 0.1934 L-arginine + 0.14833 L-asparagine + 0.14833 L-aspartate + 41.2914 ATP + 0.0079397 calcium(2+) + 0.0079397 Chloride + 0.0085871 cardiolipin (tetraoctadecanoyl, n-C18:0) + 0.0085871 cardiolipin (14-methyl-hexadecanoyl, anteiso-C17) + 0.0085871 cardiolipin (15-methyl-hexadecanoyl, iso-C17) + 0.0079397 CoA + 0.0079397 Co2+ + 0.026124 CTP + 0.0079397 Cu2+ + 0.056954 L-cysteine + 0.012325 dATP + 0.014548 dCTP + 0.014548 dGTP + DNA replication + 0.012325 dTTP + 0.0079397 FAD + 0.0079397 Fe2+ + 0.0079397 Fe3+ + 0.26101 L-glutamine + 0.26101 L-glutamate + 0.40933 Glycine + 0.0018061 glycerol teichoic acid (n=45), linked, unsubstituted + 0.0018061 glycerol teichoic acid (n=45), linked, D-ala substituted + 0.0018061 glycerol teichoic acid (n=45), linked, glucose substituted + 0.0079397 Reduced glutathione + 0.042403 GTP + 41.257 H+ + 0.081948 L-histidine + 0.0018061 Isoheptadecanoyllipoteichoic acid (n=24), linked, unsubstituted + 0.0018061 Isoheptadecanoyllipoteichoic acid (n=24), linked, N-acetyl-D-glucosamine + 0.0018061 Isoheptadecanoyllipoteichoic acid (n=24), linked, D-alanine substituted + 0.0018061 Isoheptadecanoyllipoteichoic acid (n=24), linked, glucose substituted + 0.27043 L-isoleucine + 0.0079397 potassium + 0.34746 L-leucine + 0.3237 L-lysine + 0.1135 L-methionine + 0.0079397 magnesium + 0.0079397 Mn2+ + 0.0079397 Menaquinone 8 + 0.0079397 NAD+ + 0.0079397 NADP+ + 0.0085871 phosphatidylethanolamine (dioctadecanoyl, n-C18:0) + 0.0085871 Phosphatidylethanolamine (14-methyl-hexadecanoyl, anteiso-C17) + 0.0085871 Phosphatidylethanolamine (15-methyl-hexadecanoyl, iso-C17) + 0.0085871 Phosphatidylglycerol (dioctadecanoyl, n-C18:0) + 0.0085871 Phosphatidylglycerol (14-methyl-hexadecanoyl, anteiso-C17) + 0.0085871 Phosphatidylglycerol (15-methyl-hexadecanoyl, iso-C17) + 0.17619 L-phenylalanine + 0.0079397 Protoheme + 0.16103 L-proline + Protein biosynthesis + 0.0079397 Putrescine + 0.0079397 Pyridoxal 5-phosphate + 0.0079397 Ubiquinone-8 + 0.0079397 Riboflavin + RNA transcription + 0.21675 L-serine + 0.0079397 Siroheme + 0.0079397 sulfate + 0.0079397 Spermidine + 0.0018061 Stearoyllipoteichoic acid (n=24), linked, unsubstituted + 0.0018061 Stearoyllipoteichoic acid (n=24), linked, N-acetyl-D-glucosamine + 0.0018061 Stearoyllipoteichoic acid (n=24), linked, D-alanine substituted + 0.0018061 Stearoyllipoteichoic acid (n=24), linked, glucose substituted + 0.0018061 minor teichoic acid (acetylgalactosamine glucose phosphate, n=30) + 0.001806 teichuronic acid (GlcA + GalNac, 45 repeating unit) + 0.0079397 5,6,7,8-Tetrahydrofolate + 0.0079397 Thiamine diphosphate + 0.18684 L-threonine + 0.054496 L-tryptophan + 0.11104 L-tyrosine + 0.0018061 Undecaprenyl diphosphate + 0.001806 UDP-D-glucuronate + 0.028225 UTP + 0.30772 L-valine + 0.0079397 Zinc => 0.0072242 Peptidoglycan polymer (n-1 subunits) + 41.257 ADP + 0.0079397 apoprotein + Produced biomass + 0.0079397 Cobinamide + 0.0079397 5,6-Dimethylbenzimidazole + 45.354 H2O + 41.2491 phosphate + 0.18489 Diphosphate  (cytosol)

4. flavin reductase (NAD) (FLVRx), EC 1.5.1.36, 1.5.1.41
   H+ + NADH + Riboflavin => NAD+ + Reduced riboflavin  (cytosol)
   Genes: g.241166.CDS.1860
   MetaNetX MNXR82867

5. Nitrate reductase (Ubiquinol-8) (NO3R1), EC 1.7.99.4
   2 H+ [cytosol] + Nitrate [cytosol] + Ubiquinol-8 [cytosol] => H2O [cytosol] + 2 H+ [extracellular space] + Nitrite [cytosol] + Ubiquinone-8 [cytosol]
   Genes: unknown gene and (g.241166.CDS.1667 or g.241166.CDS.945 or g.241166.CDS.2429) and unknown genes
   MetaNetX MNXR55771

Genes: g.241166.CDS.752, g.241166.CDS.894, g.241166.CDS.935, g.241166.CDS.802, g.241166.CDS.652, g.241166.CDS.415, g.241166.CDS.1860, g.241166.CDS.1667, g.241166.CDS.945, g.241166.CDS.2429